# Butanoate metabolism - Nicrophorus vespilloides (burying beetle)
KEGG pathway nvl00650
Organism: Nicrophorus vespilloides (burying beetle) (Eukaryotes > Animals > Insects > Coleoptera)
Projected from a reference pathway through KEGG orthologs, so not all of it need apply to this organism.
Class: Metabolism > Carbohydrate metabolism

## GABA (gamma-Aminobutyrate) shunt (module M00027, complete in this genome)
1) L-Glutamate => 4-Aminobutanoate. L-Glutamate <=> 4-Aminobutanoate + CO2 (R00261, EC 4.1.1.15). Catalysed by glutamate decarboxylase: 108569524.
2) 4-Aminobutanoate <=> Succinate semialdehyde. 4-Aminobutanoate + 2-Oxoglutarate <=> Succinate semialdehyde + L-Glutamate (R01648, EC 2.6.1.19). Catalysed by 4-aminobutyrate aminotransferase / (S)-3-amino-2-methylpropionate transaminase: 108563044.
3) Succinate semialdehyde => Succinate. Succinate semialdehyde + NAD+ + H2O <=> Succinate + NADH + H+ (R00713, EC 1.2.1.24). Catalysed by succinate-semialdehyde dehydrogenase: Ssadh (108567416).

## Ketone body biosynthesis, acetyl-CoA => acetoacetate/3-hydroxybutyrate/acetone (module M00088, partly present)
1) Acetyl-CoA <=> Acetoacetyl-CoA. 2 Acetyl-CoA <=> CoA + Acetoacetyl-CoA (R00238, EC 2.3.1.9). Catalysed by acetyl-CoA C-acetyltransferase: Acat2 (108567589), Acat1 (108568143).
2) Acetoacetyl-CoA + Acetyl-CoA => (S)-3-Hydroxy-3-methylglutaryl-CoA. (S)-3-Hydroxy-3-methylglutaryl-CoA + CoA <=> Acetyl-CoA + H2O + Acetoacetyl-CoA (R01978, EC 2.3.3.10). Catalysed by hydroxymethylglutaryl-CoA synthase: 108561703.
3) (S)-3-Hydroxy-3-methylglutaryl-CoA => Acetoacetate + Acetyl-CoA. (S)-3-Hydroxy-3-methylglutaryl-CoA <=> Acetyl-CoA + Acetoacetate (R01360, EC 4.1.3.4). Catalysed by hydroxymethylglutaryl-CoA lyase: 108566810.
4) Acetoacetate <=> (R)-3-Hydroxybutanoate. (R)-3-Hydroxybutanoate + NAD+ <=> Acetoacetate + NADH + H+ (R01361, EC 1.1.1.30). Catalysed by 3-hydroxybutyrate dehydrogenase: 108557099, 108568041.
5) From the product of step 3: Acetoacetate => Acetone. Reaction R01366. No gene is listed for this step.

## Further reactions
  Butanoyl-CoA => Crotonoyl-CoA. Butanoyl-CoA + FAD <=> FADH2 + Crotonoyl-CoA (R01175, EC 1.3.8.1). Catalysed by butyryl-CoA dehydrogenase: Arc42 (108564815).
  Crotonoyl-CoA <=> (S)-3-Hydroxybutanoyl-CoA. (S)-3-Hydroxybutanoyl-CoA <=> Crotonoyl-CoA + H2O (R03026, EC 4.2.1.17). Catalysed by enoyl-CoA hydratase: Echs1 (108560585); enoyl-CoA hydratase / long-chain 3-hydroxyacyl-CoA dehydrogenase: Mtpalpha (108558831).
  (S)-3-Hydroxybutanoyl-CoA <=> Acetoacetyl-CoA. (S)-3-Hydroxybutanoyl-CoA + NAD+ <=> Acetoacetyl-CoA + NADH + H+ (R01975, EC 1.1.1.35). Catalysed by 3-hydroxyacyl-CoA dehydrogenase: 108563366.
  2-Oxoglutarate => 2-Hydroxyglutarate. 2-Hydroxyglutarate + FAD <=> 2-Oxoglutarate + FADH2 (R03534, EC 1.1.99.2). Catalysed by 2-hydroxyglutarate dehydrogenase: 108562516.

## Other genes on the map
  108569523: succinyl-CoA:3-ketoacid coenzyme
  108569632: succinyl-CoA:3-ketoacid coenzyme

## Modules complete in this genome
  GABA (gamma-Aminobutyrate) shunt (M00027)
